# Mismatch repair - Roseburia faecis
KEGG pathway rfc03430
Organism: Roseburia faecis (Prokaryotes > Bacteria > Clostridia > Roseburia)
Genes are placed on KEGG's reference pathway by orthology. The organism may not use every step.
Class: Genetic Information Processing > Replication and repair

DNA mismatch repair (MMR) is a highly conserved biological pathway that plays a key role in maintaining genomic stability. MMR corrects DNA mismatches generated during DNA replication, thereby preventing mutations from becoming permanent in dividing cells. MMR also suppresses homologous recombination and was recently shown to play a role in DNA damage signaling. Defects in MMR are associated with genome-wide instability, predisposition to certain types of cancer including HNPCC, resistance to certain chemotherapeutic agents, and abnormalities in meiosis and sterility in mammalian systems. The Escherichia coli MMR pathway has been extensively studied and is well characterized. In E. coli, the mismatch-activated MutS-MutL-ATP complex licenses MutH to incise the nearest unmethylated GATC sequence. UvrD and an exonuclease generate a gap. This gap is filled by pol III and DNA ligase. The GATC sites are then methylated by Dam. Several human MMR proteins have been identified based on their homology to E. coli MMR proteins. These include human homologs of MutS and MutL. Although E. coli MutS and MutL proteins are homodimers, human MutS and MutL homologs are heterodimers. The role of hemimethylated dGATC sites as a signal for strand discrimination is not conserved from E. coli to human. Human MMR is presumed to be nick-directed in vivo, and is thought to discriminate daughter and template strands using a strand-specific nick.

## Genes
- mutS (ACIRUI_03370): (GenBank) DNA mismatch repair protein MutS [K03555]
- ACIRUI_07525: endonuclease MutS2 [K07456]
- mutL (ACIRUI_03365): (GenBank) DNA mismatch repair endonuclease MutL [K03572]
- ACIRUI_00455: 3'-5' exonuclease [K03657; EC 5.6.2.4]
- pcrA (ACIRUI_00850): (GenBank) DNA helicase PcrA [K03657; EC 5.6.2.4]
- ACIRUI_02395: ATP-dependent helicase [K03657; EC 5.6.2.4]
- xseA (ACIRUI_03970): (GenBank) exodeoxyribonuclease VII large subunit [K03601; EC 3.1.11.6]
- xseB (ACIRUI_03965): (GenBank) exodeoxyribonuclease VII small subunit [K03602; EC 3.1.11.6]
- recJ (ACIRUI_05410): (GenBank) single-stranded-DNA-specific exonuclease RecJ [K07462; EC 3.1.-.-]
- ACIRUI_12935: single-stranded DNA-binding protein [K03111]
- ACIRUI_16195: DNA polymerase III subunit alpha [K02337; EC 2.7.7.7]
- ACIRUI_02680: PolC-type DNA polymerase III [K03763; EC 2.7.7.7]
- dnaN (ACIRUI_11470): (GenBank) DNA polymerase III subunit beta [K02338; EC 2.7.7.7]
- dnaX (ACIRUI_13735): (GenBank) DNA polymerase III subunit gamma/tau [K02343; EC 2.7.7.7]
- holA (ACIRUI_01755): (GenBank) DNA polymerase III subunit delta [K02340; EC 2.7.7.7]
- ACIRUI_10745: ATP-binding protein [K02341; EC 2.7.7.7]
- ACIRUI_00660: exonuclease domain-containing protein [K02342; EC 2.7.7.7]
- ACIRUI_08360: PolC-type DNA polymerase III [K02342; EC 2.7.7.7]
- ligA (ACIRUI_04390): (GenBank) NAD-dependent DNA ligase LigA [K01972; EC 6.5.1.2]
